KBase model GCF_000015265.1: Amino sugar and nucleotide sugar metabolism
Organism: Nocardioides sp. JS614
10 reactions and 16 genes.
The model file names no subsystems; reactions are grouped by the subsystem or pathway that their identifiers have in BiGG, VMH, KEGG or MetaCyc, so a group may be only a fragment of its pathway.

1. N-Acetyl-D-glucosamine-6-phosphate amidohydrolase (rxn01484_c0), EC 3.5.1.25
   H2O + N-Acetyl-D-glucosamine 6-phosphate ⇌ Acetate + D-Glucosamine phosphate  (cytosol)
   Genes: NOCA_RS24165

2. D-glucosamine-6-phosphate aminohydrolase (ketol isomerizing) (rxn00552_c0), EC 3.5.99.6
   H2O + D-Glucosamine phosphate → NH3 + D-fructose-6-phosphate  (cytosol)
   Genes: NOCA_RS24160

3. D-Glucosamine 1-phosphate 1,6-phosphomutase (rxn01485_c0), EC 5.4.2.10
   D-Glucosamine1-phosphate ⇌ D-Glucosamine phosphate  (cytosol)
   Genes: NOCA_RS05930

4. UDP-N-acetylmuramate:NADP+ oxidoreductase (rxn02285_c0), EC 1.1.1.158, 1.3.1.98
   NADP + UDP-MurNAc ⇌ NADPH + H+ + UDP-N-acetylglucosamine enolpyruvate  (cytosol)
   Genes: NOCA_RS04810

5. Phosphoenolpyruvate:UDP-N-acetyl-D-glucosamine 1-carboxyvinyl-transferase (rxn00461_c0), EC 2.5.1.7
   UDP-N-acetylglucosamine + Phosphoenolpyruvate ⇌ Phosphate + UDP-N-acetylglucosamine enolpyruvate  (cytosol)
   Genes: NOCA_RS15020

6. chitobiose N-acetylglucosaminohydrolase (rxn00016_c0), EC 3.2.1.52
   H2O + Chitobiose → 2 N-Acetyl-D-glucosamine  (cytosol)
   Genes: NOCA_RS18615 and NOCA_RS24310 and NOCA_RS24175

7. N-acetyl-D-glucosamine 2-epimerase (rxn00897_c0), EC 2.7.1.59, 5.1.3.8
   N-Acetyl-D-glucosamine ⇌ N-Acetyl-D-mannosamine  (cytosol)
   Genes: NOCA_RS08015

8. Acetyl-CoA:D-glucosamine-1-phosphate N-acetyltransferase (rxn03638_c0), EC 2.3.1.157
   Acetyl-CoA + D-Glucosamine1-phosphate → CoA + H+ + N-Acetyl-D-glucosamine1-phosphate  (cytosol)
   Genes: NOCA_RS06020

9. UTP:N-acetyl-alpha-D-glucosamine-1-phosphate uridylyltransferase (rxn00293_c0), EC 2.7.7.23
   UTP + N-Acetyl-D-glucosamine1-phosphate ⇌ PPi + UDP-N-acetylglucosamine  (cytosol)
   Genes: NOCA_RS06020

10. UDP-N-acetyl-D-glucosamine 4-epimerase (rxn00295_c0), EC 5.1.3.2, 5.1.3.7
   UDP-N-acetylglucosamine ⇌ UDP-N-acetyl-D-galactosamine  (cytosol)
   Genes: NOCA_RS16645 and NOCA_RS20265 and NOCA_RS01130 and NOCA_RS22520 and NOCA_RS18210 and NOCA_RS19320